# Taurine and hypotaurine metabolism - Dyella telluris
KEGG pathway dtl00430
Organism: Dyella telluris (Prokaryotes > Bacteria > other Gammaproteobacteria > Dyella)
Genes are placed on KEGG's reference pathway by orthology. The organism may not use every step.
Class: Metabolism > Metabolism of other amino acids

Phosphate acetyltransferase-acetate kinase pathway, acetyl-CoA => acetate (module M00579, complete in this genome):
1) Acetyl-CoA <=> Acetyl phosphate. Acetyl-CoA + Orthophosphate <=> CoA + Acetyl phosphate (R00230, EC 2.3.1.8). Catalysed by phosphate acetyltransferase: H8F01_02885.
2) Acetyl phosphate <=> Acetate. ATP + Acetate <=> ADP + Acetyl phosphate (R00315, EC 2.7.2.1). Catalysed by acetate kinase: H8F01_02890.

Further reactions:
L-Glutamate => 2-Oxoglutarate. L-Glutamate + NAD+ + H2O <=> 2-Oxoglutarate + Ammonia + NADH + H+ (R00243, EC 1.4.1.2). Catalysed by glutamate dehydrogenase: H8F01_16880.
Taurine => 5-L-Glutamyl-taurine. (5-L-Glutamyl)-peptide + Taurine <=> Peptide + 5-L-Glutamyl-taurine (R01687, EC 2.3.2.2). Catalysed by gamma-glutamyltranspeptidase / glutathione hydrolase: ggt (H8F01_14445).
L-Alanine <=> Pyruvate. L-Alanine + NAD+ + H2O <=> Pyruvate + Ammonia + NADH + H+ (R00396, EC 1.4.1.1). Catalysed by alanine dehydrogenase: ald (H8F01_20875).

Modules complete in this genome:
Phosphate acetyltransferase-acetate kinase pathway, acetyl-CoA => acetate (M00579)
